MapMan bin: RNA processing > pre-mRNA splicing > U6-associated LSm accessory ribonucleoprotein complex > component LSm4
Species: Chlamydomonas reinhardtii
Database: MapMan bin assignment (PLAZA 5.0)
Identifier: 16.2.3.4
Parent bin: RNA processing > pre-mRNA splicing > U6-associated LSm accessory ribonucleoprotein complex

Genes assigned to this bin (1):
- CHLRE_06g251300v5 (uncharacterized protein)
